Organism: Rattus norvegicus

Inferred computationally, by protein orthology, from the curated human pathway; names of forms and residue numbers follow that pathway's proteins.

Steps (the source gives no order; links and order are inferred where one step's product is used by another):

Step 1: p-4Y-SIRPA:CD47 binds SKAP2
Reaction: SKAP2 [cytosol] + p-Y429,Y453,Y470,Y496-SIRPA:CD47 [plasma membrane] -> p-Y429,Y453,Y470,Y496-SIRPA:CD47:SKAP2 [plasma membrane]
Where:
  p-Y429,Y453,Y470,Y496-SIRPA:CD47 = complex of phospho-Sirpa, CD47
  phospho-Sirpa: with O4'-phospho-L-tyrosine at 429, O4'-phospho-L-tyrosine at 453, O4'-phospho-L-tyrosine at 470, O4'-phospho-L-tyrosine at 496
  p-Y429,Y453,Y470,Y496-SIRPA:CD47:SKAP2 = complex of SKAP2, p-Y429,Y453,Y470,Y496-SIRPA:CD47
PMID: 10469599
Leads to: step 2

Step 2: p-4Y-SIRPA:CD47:SKAP2 binds FYB
Reaction: p-Y429,Y453,Y470,Y496-SIRPA:CD47:SKAP2 [plasma membrane] + Fyb1 [cytosol] -> p-Y429,Y453,Y470,Y496y-SIRPA:CD47:SKAP2:FYB [plasma membrane]
Where:
  p-Y429,Y453,Y470,Y496y-SIRPA:CD47:SKAP2:FYB = complex of p-Y429,Y453,Y470,Y496-SIRPA:CD47:SKAP2, Fyb1
PMID: 10469599, 12023008

Step 3: p-4Y-SIRPA:CD47 binds PTK2B
Reaction: PTK2B [cytosol] + p-Y429,Y453,Y470,Y496-SIRPA:CD47 [plasma membrane] -> p-Y428,Y452,Y469,Y495-SIRPA:CD47:PTK2B [plasma membrane]
Where:
  p-Y428,Y452,Y469,Y495-SIRPA:CD47:PTK2B = complex of PTK2B, p-Y429,Y453,Y470,Y496-SIRPA:CD47
PMID: 10469599, 12023008

Step 4: SIRP alpha binds CD47
Reaction: SIRPA + CD47 -> SIRPA:CD47
Location: plasma membrane
Where:
  SIRPA:CD47 = complex of CD47, SIRPA
PMID: 17070842, 10572074, 17369261, 18657508, 19628875

Step 5: p-4Y-SIRPA:CD47 binds GRB2-1
Reaction: GRB2-1 [cytosol] + p-Y429,Y453,Y470,Y496-SIRPA:CD47 [plasma membrane] -> p-Y428,Y452,Y469,Y495-SIRPA:CD47:GRB2-1 [plasma membrane]
Where:
  p-Y428,Y452,Y469,Y495-SIRPA:CD47:GRB2-1 = complex of GRB2-1, p-Y429,Y453,Y470,Y496-SIRPA:CD47
PMID: 9062191

Step 6: SIRPA binds SFTPA oligomer, SFTPD oligomer
Reaction: SIRPA [plasma membrane] + SFTPA oligomer, SFTPD oligomer [extracellular region] -> SIRPA:SFTPA oligomer, SFTPD oligomer [plasma membrane]
Where:
  SFTPA oligomer, SFTPD oligomer = any of SFTPA oligomer, SFTPD oligomer
  SIRPA:SFTPA oligomer, SFTPD oligomer = complex of SIRPA, SFTPA oligomer, SFTPD oligomer
PMID: 14531999, 16213021

Step 7: SIRP beta binds TYROBP
Reaction: TYROBP + Sirpa(30-398) -> SIRPB1:TYROBP
Location: plasma membrane
Where:
  SIRPB1:TYROBP = complex of TYROBP, Sirpa(30-398)
PMID: 10604985, 16691243, 10940905
Follows, from another pathway: Dimerization of DAP12

Step 8: SIRP gamma binds CD47
Reaction: CD47 + Sirpa(29-387) -> CD47-binding SIRPs:CD47
Location: plasma membrane
Where:
  CD47-binding SIRPs:CD47 = complex of CD47, Sirpa(29-387)
PMID: 15383453, 10572074, 15294972, 16691243

Participating genes (7): Cd47, Fyb1, Grb2, Ptk2b, Sirpa, Skap2, Tyrobp

These steps make up the pathway: Signal regulatory protein family interactions
Reactome R-RNO-391160

Part of: Cell-Cell communication

PMID: 19144521, 11792697, 12023008, 16691243, 16339511